Gluconeogenesis in Ruegeria pomeroyi DSS-3

Genome GCF_000011965.2 (Alphaproteobacteria); 3 of 6 orthologous groups present.

- PpsA, Phosphoenolpyruvate synthase/pyruvate phosphate dikinase (COG0574; EC 2.7.9.1;EC 2.7.9.2): SPO_RS06930 (WP_030003201.1, 849 aa)
- PckA, Phosphoenolpyruvate carboxykinase, ATP-dependent (COG1866; EC 4.1.1.49): SPO_RS03580 (WP_011046459.1, 532 aa)
- SuhB, Archaeal fructose-1,6-bisphosphatase (COG0483; EC 3.1.3.11): SPO_RS15000 (WP_011048657.1, 263 aa), SPO_RS15270 (WP_011048706.1, 261 aa), SPO_RS17430 (WP_011049126.1, 267 aa)
Not found in this genome: PckG (COG1274), Fbp (COG0158), FbpC (COG3855)
